MapMan bin: Chromatin organisation > histone modifications > histone lysine methylation/demethylation > class II/ASH1 histone methyltransferase component
Species: Arabidopsis thaliana
Database: MapMan bin assignment (Mercator4 X4, Ensembl Plants 39)
Identifier: 12.3.3.4
Parent bin: Chromatin organisation > histone modifications > histone lysine methylation/demethylation

Genes assigned to this bin (4):
- ASHH1 (SET domain group 26)
- ASHH3 (histone-lysine N-methyltransferase ASHH3)
- ASHH4 (histone-lysine N-methyltransferase ASHH4)
- EFS (histone-lysine N-methyltransferase)
